L-serine biosynthesis in Arthrobacter woluwensis

Class: Amino-acid biosynthesis. Proteins placed by automatic annotation (unreviewed entries).

Sub-pathway: L-serine from 3-phospho-D-glycerate
Step 1 of 3: phosphoglycerate dehydrogenase (EC 1.1.1.95); 2-oxoglutarate reductase (EC 1.1.1.399). Genes: SAMN04489745_1641 (A0A1H4NEA2)
  (2R)-3-phosphoglycerate + NAD(+) = 3-phosphooxypyruvate + NADH + H(+) [RHEA:12641]
  (R)-2-hydroxyglutarate + NAD(+) = 2-oxoglutarate + NADH + H(+) [RHEA:49612]
Step 2 of 3: phosphoserine transaminase (EC 2.6.1.52). Genes: serC (SAMN04489745_3054, A0A1H4T490)
  O-phospho-L-serine + 2-oxoglutarate = 3-phosphooxypyruvate + L-glutamate [RHEA:14329]
  4-(phosphooxy)-L-threonine + 2-oxoglutarate = (R)-3-hydroxy-2-oxo-4-phosphooxybutanoate + L-glutamate [RHEA:16573]
Step 3 of 3: phosphoserine phosphatase (EC 3.1.3.3). Genes: SAMN04489745_1982 (A0A1H4PHX9)
  O-phospho-L-serine + H2O = L-serine + phosphate [RHEA:21208]
  O-phospho-D-serine + H2O = D-serine + phosphate [RHEA:24873]
